Gut microbiome atlas model msp_1866: Ether lipid metabolism
Organism: unclassified Clostridium (metagenomic species pangenome msp_1866)
3 reactions.
The model file names no subsystems; reactions are grouped by the subsystem or pathway that their identifiers have in BiGG, VMH, KEGG or MetaCyc, so a group may be only a fragment of its pathway.

1. Acetyl-CoA:1-alkyl-sn-glycero-3-phosphate 2-O-acetyltransferase (rxn06664), EC 2.3.1.51
   Acyl-CoA + 1-Alkyl-sn-glycero-3-phosphate -> CoA + 2-Acyl-1-alkyl-sn-glycero-3-phosphate  (cytosol)

2. Plasmenylethanolamine 2-acylhydrolase (rxn07256), EC 3.1.1.4
   H2O + Plasmenylethanolamine -> Carboxylic acid + H+ + 1-Alkenylglycerophosphoethanolamine  (cytosol)

3. Plasmanylcholine 2-acylhydrolase (rxn07264), EC 3.1.1.4
   H2O + 1-Radyl-2-acyl-sn-glycero-3-phosphocholine -> Carboxylic acid + H+ + 1-Alkyl-sn-glycero-3-phosphocholine  (cytosol)